Organism: Lactuca sativa
Source: MapMan bin assignment (PLAZA 5.0)

Genes assigned to this bin (1):
- Lsat_1_v5_gn_5_108061

MapMan bin: Protein biosynthesis > ribosome biogenesis > large ribosomal subunit (LSU) > LSU proteome > component RPL24
Identifier: 17.1.2.1.25
Parent bin: Protein biosynthesis > ribosome biogenesis > large ribosomal subunit (LSU) > LSU proteome
